Organism: Mus musculus (translated from human by orthology)
Evidence: text mining, prediction, high-throughput screens or automatic expansion of pathway diagrams; not curated as such by hand

Text-mined or predicted regulation:
- Transcription factors without a cited paper, each regulates transcription of [this gene product]: E2f4 [PAZAR, DoRothEA confidence D]; Ep300, Six5 [ENCODE-proximal]; Lef1 [ReMap, DoRothEA confidence D]

Target: Ufsp2
Identifier: Q99K23
Protein name: Ufm1-specific protease 2